Pathway: Aminobenzoate degradation - Rhodopseudomonas boonkerdii
KEGG pathway rbk00627
Organism: Rhodopseudomonas boonkerdii (Prokaryotes > Bacteria > Alphaproteobacteria > Rhodopseudomonas)
Genes are placed on KEGG's reference pathway by orthology. The organism may not use every step.
Class: Metabolism > Xenobiotics biodegradation and metabolism

[Reactions]
Anthranilate => Anthraniloyl-CoA. ATP + Anthranilate + CoA <=> AMP + Diphosphate + Anthraniloyl-CoA (R00982, EC 6.2.1.32). Catalysed by 2-aminobenzoate-CoA ligase: E0H22_08325.
Anthraniloyl-CoA => 2-Amino-5-oxocyclohex-1-enecarbonyl-CoA. Anthraniloyl-CoA + Oxygen + 2 NADH + 2 H+ <=> 2-Amino-5-oxocyclohex-1-enecarbonyl-CoA + H2O + 2 NAD+ (R03998, EC 1.14.13.40). Catalysed by anthraniloyl-CoA monooxygenase: E0H22_08275.
Anthraniloyl-CoA => 2-Amino-5-oxocyclohex-1-enecarbonyl-CoA. Anthraniloyl-CoA + Oxygen + 2 NADPH + 2 H+ <=> 2-Amino-5-oxocyclohex-1-enecarbonyl-CoA + H2O + 2 NADP+ (R03999, EC 1.14.13.40). Catalysed by anthraniloyl-CoA monooxygenase: E0H22_08275.
Benzoyl phosphate => Benzoate. Benzoyl phosphate + H2O <=> Benzoate + Orthophosphate (R01421, EC 3.6.1.7). Catalysed by acylphosphatase: E0H22_11465.
4-Hydroxybenzoate => 4-Hydroxybenzoyl-CoA. ATP + 4-Hydroxybenzoate + CoA <=> AMP + Diphosphate + 4-Hydroxybenzoyl-CoA (R01300, EC 6.2.1.27). Catalysed by 4-hydroxybenzoate-CoA ligase: E0H22_11680.
Benzoate => Benzoyl-CoA. ATP + Benzoate + CoA <=> AMP + Diphosphate + Benzoyl-CoA (R01422, EC 6.2.1.25). Catalysed by 4-hydroxybenzoate-CoA ligase: E0H22_11680.
Vanillate => 3,4-Dihydroxybenzoate. Vanillate + Oxygen + NADH + H+ <=> 3,4-Dihydroxybenzoate + NAD+ + H2O + Formaldehyde (R05274, EC 1.14.13.82). Catalysed by vanillate monooxygenase: E0H22_08395; vanillate monooxygenase ferredoxin subunit: E0H22_08385.
4-Hydroxyphenylglyoxylate => 4-Hydroxybenzaldehyde. 4-Hydroxyphenylglyoxylate <=> 4-Hydroxybenzaldehyde + CO2 (R02672, EC 4.1.1.7). Catalysed by benzoylformate decarboxylase: E0H22_07395.
alpha-Oxo-benzeneacetic acid => Benzaldehyde. alpha-Oxo-benzeneacetic acid <=> Benzaldehyde + CO2 (R01764, EC 4.1.1.7). Catalysed by benzoylformate decarboxylase: E0H22_07395.
Crotonoyl-CoA => (S)-3-Hydroxybutanoyl-CoA. (S)-3-Hydroxybutanoyl-CoA <=> Crotonoyl-CoA + H2O (R03026, EC 4.2.1.17). Catalysed by enoyl-CoA hydratase: E0H22_09735.
Benzonitrile => Benzoate. Benzonitrile + 2 H2O <=> Benzoate + Ammonia (R05591, EC 3.5.5.1). Catalysed by nitrilase: E0H22_24235.
Benzonitrile => Benzamide. Benzonitrile + H2O <=> Benzamide (R05596, EC 4.2.1.84). Catalysed by nitrile hydratase subunit alpha: nthA (E0H22_04545); nitrile hydratase subunit beta: nthB (E0H22_04550).
Benzamide => Benzoate. Benzamide + H2O <=> Benzoate + Ammonia (R05590, EC 3.5.1.4). Catalysed by amidase: E0H22_24140, E0H22_05950, E0H22_08190, E0H22_14150, E0H22_22295, E0H22_22665, E0H22_10130.
